Regulon: LOC103873940 targets (part 1 of 3)
Species: Brassica rapa
Database: PlantRegMap

Genes with the motif in their promoter (4544):
LOC103249142, LOC103249158, LOC103827515, LOC103827523, LOC103827526, LOC103827529, LOC103827533, LOC103827543, LOC103827553, LOC103827555, LOC103827573, LOC103827598, LOC103827600, LOC103827608, LOC103827616, LOC103827626, LOC103827627, LOC103827638, LOC103827656, LOC103827675, LOC103827676, LOC103827714, LOC103827735, LOC103827745, LOC103827747,
LOC103827753, LOC103827790, LOC103827795, LOC103827803, LOC103827810, LOC103827837, LOC103827857, LOC103827860, LOC103827879, LOC103827885, LOC103827924, LOC103827938, LOC103827939, LOC103827950, LOC103827954, LOC103827958, LOC103827961, LOC103827986, LOC103827987, LOC103827991, LOC103828008, LOC103828023, LOC103828034, LOC103828051, LOC103828059,
LOC103828093, LOC103828105, LOC103828109, LOC103828113, LOC103828120, LOC103828137, LOC103828142, LOC103828143, LOC103828147, LOC103828158, LOC103828167, LOC103828169, LOC103828172, LOC103828187, LOC103828188, LOC103828201, LOC103828213, LOC103828224, LOC103828241, LOC103828266, LOC103828276, LOC103828342, LOC103828343, LOC103828346, LOC103828358,
LOC103828365, LOC103828374, LOC103828391, LOC103828393, LOC103828424, LOC103828434, LOC103828453, LOC103828455, LOC103828477, LOC103828485, LOC103828498, LOC103828507, LOC103828513, LOC103828539, LOC103828545, LOC103828547, LOC103828548, LOC103828555, LOC103828556, LOC103828558, LOC103828565, LOC103828577, LOC103828579, LOC103828592, LOC103828635,
LOC103828652, LOC103828657, LOC103828694, LOC103828703, LOC103828706, LOC103828721, LOC103828733, LOC103828779, LOC103828794, LOC103828817, LOC103828824, LOC103828829, LOC103828837, LOC103828838, LOC103828885, LOC103828895, LOC103828898, LOC103828902, LOC103828914, LOC103828928, LOC103828930, LOC103828948, LOC103828955, LOC103828964, LOC103828970,
LOC103828995, LOC103829004, LOC103829063, LOC103829069, LOC103829075, LOC103829081, LOC103829085, LOC103829091, LOC103829106, LOC103829116, LOC103829119, LOC103829121, LOC103829125, LOC103829139, LOC103829148, LOC103829151, LOC103829152, LOC103829164, LOC103829186, LOC103829196, LOC103829209, LOC103829215, LOC103829232, LOC103829244, LOC103829270,
LOC103829272, LOC103829275, LOC103829277, LOC103829297, LOC103829304, LOC103829313, LOC103829334, LOC103829381, LOC103829396, LOC103829422, LOC103829425, LOC103829432, LOC103829453, LOC103829455, LOC103829456, LOC103829460, LOC103829467, LOC103829495, LOC103829517, LOC103829527, LOC103829530, LOC103829545, LOC103829546, LOC103829561, LOC103829603,
LOC103829609, LOC103829618, LOC103829636, LOC103829642, LOC103829668, LOC103829670, LOC103829671, LOC103829691, LOC103829718, LOC103829721, LOC103829770, LOC103829790, LOC103829796, LOC103829804, LOC103829810, LOC103829820, LOC103829828, LOC103829841, LOC103829876, LOC103829885, LOC103829890, LOC103829903, LOC103829908, LOC103829909, LOC103829941,
LOC103829942, LOC103829952, LOC103829958, LOC103829960, LOC103829973, LOC103829989, LOC103830012, LOC103830032, LOC103830044, LOC103830047, LOC103830049, LOC103830050, LOC103830064, LOC103830065, LOC103830078, LOC103830093, LOC103830102, LOC103830124, LOC103830135, LOC103830141, LOC103830142, LOC103830144, LOC103830146, LOC103830171, LOC103830172,
LOC103830178, LOC103830196, LOC103830210, LOC103830238, LOC103830254, LOC103830261, LOC103830270, LOC103830271, LOC103830273, LOC103830281, LOC103830284, LOC103830295, LOC103830302, LOC103830312, LOC103830322, LOC103830329, LOC103830331, LOC103830343, LOC103830344, LOC103830351, LOC103830358, LOC103830370, LOC103830372, LOC103830373, LOC103830395,
LOC103830397, LOC103830398, LOC103830399, LOC103830400, LOC103830438, LOC103830444, LOC103830447, LOC103830448, LOC103830450, LOC103830476, LOC103830478, LOC103830481, LOC103830492, LOC103830501, LOC103830504, LOC103830534, LOC103830535, LOC103830543, LOC103830554, LOC103830564, LOC103830582, LOC103830590, LOC103830592, LOC103830608, LOC103830622,
LOC103830632, LOC103830635, LOC103830654, LOC103830685, LOC103830713, LOC103830723, LOC103830728, LOC103830729, LOC103830735, LOC103830738, LOC103830755, LOC103830759, LOC103830761, LOC103830762, LOC103830770, LOC103830773, LOC103830800, LOC103830805, LOC103830808, LOC103830813, LOC103830817, LOC103830828, LOC103830831, LOC103830834, LOC103830844,
LOC103830872, LOC103830888, LOC103830890, LOC103830892, LOC103830938, LOC103830979, LOC103830980, LOC103830982, LOC103830986, LOC103830987, LOC103831004, LOC103831007, LOC103831018, LOC103831023, LOC103831039, LOC103831045, LOC103831046, LOC103831053, LOC103831065, LOC103831067, LOC103831094, LOC103831098, LOC103831112, LOC103831113, LOC103831134,
LOC103831147, LOC103831150, LOC103831160, LOC103831165, LOC103831181, LOC103831211, LOC103831212, LOC103831223, LOC103831242, LOC103831244, LOC103831287, LOC103831299, LOC103831308, LOC103831316, LOC103831397, LOC103831408, LOC103831409, LOC103831424, LOC103831453, LOC103831460, LOC103831463, LOC103831493, LOC103831507, LOC103831508, LOC103831514,
LOC103831528, LOC103831530, LOC103831542, LOC103831544, LOC103831554, LOC103831560, LOC103831562, LOC103831575, LOC103831576, LOC103831595, LOC103831597, LOC103831631, LOC103831639, LOC103831648, LOC103831658, LOC103831682, LOC103831683, LOC103831688, LOC103831694, LOC103831697, LOC103831698, LOC103831699, LOC103831704, LOC103831710, LOC103831756,
LOC103831764, LOC103831778, LOC103831780, LOC103831784, LOC103831803, LOC103831810, LOC103831824, LOC103831825, LOC103831830, LOC103831849, LOC103831860, LOC103831863, LOC103831867, LOC103831868, LOC103831877, LOC103831881, LOC103831899, LOC103831909, LOC103831910, LOC103831911, LOC103831920, LOC103831923, LOC103831925, LOC103831943, LOC103831950,
LOC103831954, LOC103831972, LOC103831973, LOC103831974, LOC103831978, LOC103831979, LOC103832004, LOC103832026, LOC103832037, LOC103832042, LOC103832060, LOC103832063, LOC103832065, LOC103832066, LOC103832069, LOC103832088, LOC103832089, LOC103832092, LOC103832101, LOC103832115, LOC103832148, LOC103832165, LOC103832167, LOC103832170, LOC103832177,
LOC103832181, LOC103832189, LOC103832205, LOC103832216, LOC103832217, LOC103832220, LOC103832225, LOC103832231, LOC103832232, LOC103832234, LOC103832242, LOC103832246, LOC103832258, LOC103832276, LOC103832299, LOC103832310, LOC103832342, LOC103832347, LOC103832350, LOC103832353, LOC103832354, LOC103832368, LOC103832375, LOC103832384, LOC103832397,
LOC103832398, LOC103832425, LOC103832427, LOC103832434, LOC103832446, LOC103832455, LOC103832457, LOC103832461, LOC103832466, LOC103832474, LOC103832480, LOC103832494, LOC103832499, LOC103832504, LOC103832510, LOC103832516, LOC103832521, LOC103832530, LOC103832540, LOC103832556, LOC103832557, LOC103832566, LOC103832579, LOC103832588, LOC103832591,
LOC103832595, LOC103832610, LOC103832626, LOC103832661, LOC103832712, LOC103832713, LOC103832720, LOC103832734, LOC103832747, LOC103832762, LOC103832764, LOC103832766, LOC103832768, LOC103832772, LOC103832789, LOC103832815, LOC103832835, LOC103832839, LOC103832847, LOC103832871, LOC103832873, LOC103832876, LOC103832884, LOC103832887, LOC103832915,
LOC103832928, LOC103832929, LOC103832949, LOC103832970, LOC103832972, LOC103832991, LOC103833005, LOC103833011, LOC103833072, LOC103833076, LOC103833080, LOC103833088, LOC103833109, LOC103833110, LOC103833127, LOC103833148, LOC103833166, LOC103833167, LOC103833168, LOC103833171, LOC103833187, LOC103833190, LOC103833216, LOC103833218, LOC103833269,
LOC103833282, LOC103833304, LOC103833310, LOC103833325, LOC103833339, LOC103833388, LOC103833392, LOC103833400, LOC103833405, LOC103833407, LOC103833413, LOC103833414, LOC103833420, LOC103833433, LOC103833451, LOC103833482, LOC103833503, LOC103833513, LOC103833528, LOC103833543, LOC103833553, LOC103833554, LOC103833559, LOC103833566, LOC103833577,
LOC103833578, LOC103833588, LOC103833593, LOC103833616, LOC103833635, LOC103833650, LOC103833663, LOC103833667, LOC103833675, LOC103833677, LOC103833699, LOC103833722, LOC103833726, LOC103833728, LOC103833731, LOC103833739, LOC103833745, LOC103833768, LOC103833810, LOC103833813, LOC103833828, LOC103833834, LOC103833848, LOC103833891, LOC103833896,
LOC103833905, LOC103833938, LOC103833941, LOC103833955, LOC103833963, LOC103833964, LOC103833973, LOC103833979, LOC103833984, LOC103833989, LOC103834005, LOC103834029, LOC103834031, LOC103834038, LOC103834039, LOC103834041, LOC103834045, LOC103834047, LOC103834062, LOC103834075, LOC103834093, LOC103834101, LOC103834105, LOC103834111, LOC103834112,
LOC103834121, LOC103834128, LOC103834134, LOC103834135, LOC103834139, LOC103834142, LOC103834156, LOC103834183, LOC103834203, LOC103834204, LOC103834209, LOC103834214, LOC103834253, LOC103834277, LOC103834312, LOC103834332, LOC103834338, LOC103834366, LOC103834372, LOC103834382, LOC103834394, LOC103834407, LOC103834426, LOC103834440, LOC103834441,
LOC103834476, LOC103834493, LOC103834505, LOC103834506, LOC103834507, LOC103834517, LOC103834528, LOC103834543, LOC103834566, LOC103834585, LOC103834589, LOC103834611, LOC103834622, LOC103834625, LOC103834640, LOC103834647, LOC103834650, LOC103834664, LOC103834686, LOC103834700, LOC103834702, LOC103834709, LOC103834711, LOC103834716, LOC103834752,
LOC103834753, LOC103834778, LOC103834789, LOC103834790, LOC103834791, LOC103834824, LOC103834853, LOC103834858, LOC103834865, LOC103834876, LOC103834918, LOC103834923, LOC103834960, LOC103834966, LOC103834973, LOC103834992, LOC103835029, LOC103835053, LOC103835057, LOC103835072, LOC103835101, LOC103835102, LOC103835103, LOC103835104, LOC103835118,
LOC103835131, LOC103835133, LOC103835146, LOC103835147, LOC103835161, LOC103835170, LOC103835171, LOC103835172, LOC103835177, LOC103835201, LOC103835203, LOC103835208, LOC103835209, LOC103835220, LOC103835235, LOC103835238, LOC103835240, LOC103835242, LOC103835244, LOC103835256, LOC103835258, LOC103835267, LOC103835288, LOC103835303, LOC103835304,
LOC103835316, LOC103835322, LOC103835346, LOC103835351, LOC103835372, LOC103835390, LOC103835391, LOC103835398, LOC103835408, LOC103835413, LOC103835436, LOC103835452, LOC103835470, LOC103835474, LOC103835476, LOC103835480, LOC103835501, LOC103835505, LOC103835510, LOC103835524, LOC103835526, LOC103835558, LOC103835566, LOC103835588, LOC103835598,
LOC103835629, LOC103835652, LOC103835673, LOC103835676, LOC103835680, LOC103835683, LOC103835690, LOC103835726, LOC103835739, LOC103835740, LOC103835742, LOC103835768, LOC103835788, LOC103835791, LOC103835800, LOC103835821, LOC103835830, LOC103835831, LOC103835853, LOC103835863, LOC103835868, LOC103835874, LOC103835875, LOC103835899, LOC103835901,
LOC103835906, LOC103835917, LOC103835923, LOC103835935, LOC103835951, LOC103835952, LOC103835965, LOC103836013, LOC103836025, LOC103836027, LOC103836029, LOC103836044, LOC103836045, LOC103836051, LOC103836060, LOC103836085, LOC103836086, LOC103836137, LOC103836138, LOC103836140, LOC103836163, LOC103836169, LOC103836190, LOC103836198, LOC103836204,
LOC103836219, LOC103836249, LOC103836259, LOC103836284, LOC103836315, LOC103836316, LOC103836401, LOC103836414, LOC103836416, LOC103836440, LOC103836441, LOC103836455, LOC103836465, LOC103836494, LOC103836496, LOC103836506, LOC103836508, LOC103836512, LOC103836514, LOC103836565, LOC103836607, LOC103836608, LOC103836609, LOC103836630, LOC103836634,
LOC103836638, LOC103836648, LOC103836669, LOC103836672, LOC103836686, LOC103836697, LOC103836703, LOC103836707, LOC103836716, LOC103836718, LOC103836719, LOC103836720, LOC103836739, LOC103836802, LOC103836844, LOC103836853, LOC103836864, LOC103836870, LOC103836876, LOC103836878, LOC103836887, LOC103836892, LOC103836897, LOC103836907, LOC103836910,
LOC103836938, LOC103836944, LOC103836946, LOC103836951, LOC103836952, LOC103836953, LOC103836988, LOC103837007, LOC103837031, LOC103837051, LOC103837052, LOC103837076, LOC103837077, LOC103837090, LOC103837106, LOC103837111, LOC103837117, LOC103837124, LOC103837129, LOC103837134, LOC103837142, LOC103837146, LOC103837169, LOC103837176, LOC103837186,
LOC103837187, LOC103837192, LOC103837204, LOC103837205, LOC103837216, LOC103837217, LOC103837231, LOC103837238, LOC103837253, LOC103837265, LOC103837266, LOC103837268, LOC103837277, LOC103837279, LOC103837310, LOC103837320, LOC103837321, LOC103837332, LOC103837345, LOC103837348, LOC103837349, LOC103837365, LOC103837367, LOC103837369, LOC103837370,
LOC103837377, LOC103837378, LOC103837391, LOC103837399, LOC103837405, LOC103837413, LOC103837423, LOC103837434, LOC103837442, LOC103837476, LOC103837477, LOC103837485, LOC103837486, LOC103837503, LOC103837509, LOC103837511, LOC103837525, LOC103837530, LOC103837540, LOC103837557, LOC103837563, LOC103837564, LOC103837569, LOC103837571, LOC103837581,
LOC103837596, LOC103837597, LOC103837601, LOC103837602, LOC103837603, LOC103837606, LOC103837610, LOC103837613, LOC103837638, LOC103837662, LOC103837667, LOC103837669, LOC103837670, LOC103837671, LOC103837672, LOC103837677, LOC103837717, LOC103837736, LOC103837738, LOC103837741, LOC103837760, LOC103837776, LOC103837787, LOC103837790, LOC103837803,
LOC103837839, LOC103837844, LOC103837845, LOC103837852, LOC103837868, LOC103837871, LOC103837876, LOC103837883, LOC103837897, LOC103837904, LOC103837905, LOC103837908, LOC103837937, LOC103837950, LOC103837961, LOC103837970, LOC103837971, LOC103837974, LOC103837981, LOC103838005, LOC103838022, LOC103838043, LOC103838059, LOC103838077, LOC103838079,
LOC103838090, LOC103838095, LOC103838099, LOC103838115, LOC103838116, LOC103838125, LOC103838144, LOC103838155, LOC103838164, LOC103838171, LOC103838196, LOC103838203, LOC103838204, LOC103838210, LOC103838212, LOC103838215, LOC103838227, LOC103838238, LOC103838240, LOC103838263, LOC103838288, LOC103838294, LOC103838295, LOC103838297, LOC103838299,
LOC103838305, LOC103838306, LOC103838310, LOC103838328, LOC103838335, LOC103838340, LOC103838351, LOC103838370, LOC103838385, LOC103838392, LOC103838394, LOC103838405, LOC103838449, LOC103838459, LOC103838487, LOC103838501, LOC103838502, LOC103838511, LOC103838518, LOC103838534, LOC103838548, LOC103838606, LOC103838620, LOC103838635, LOC103838652,
LOC103838659, LOC103838684, LOC103838715, LOC103838718, LOC103838719, LOC103838726, LOC103838750, LOC103838774, LOC103838776, LOC103838786, LOC103838810, LOC103838812, LOC103838839, LOC103838853, LOC103838854, LOC103838856, LOC103838881, LOC103838930, LOC103838936, LOC103838939, LOC103838946, LOC103838956, LOC103838959, LOC103839021, LOC103839029,
LOC103839039, LOC103839040, LOC103839041, LOC103839046, LOC103839051, LOC103839067, LOC103839068, LOC103839075, LOC103839090, LOC103839096, LOC103839105, LOC103839107, LOC103839108, LOC103839127, LOC103839141, LOC103839144, LOC103839149, LOC103839161, LOC103839169, LOC103839174, LOC103839176, LOC103839194, LOC103839198, LOC103839213, LOC103839239,
LOC103839241, LOC103839260, LOC103839262, LOC103839263, LOC103839297, LOC103839321, LOC103839325, LOC103839370, LOC103839436, LOC103839449, LOC103839464, LOC103839478, LOC103839501, LOC103839511, LOC103839533, LOC103839539, LOC103839555, LOC103839593, LOC103839604, LOC103839619, LOC103839639, LOC103839659, LOC103839660, LOC103839661, LOC103839699,
LOC103839709, LOC103839711, LOC103839713, LOC103839718, LOC103839722, LOC103839723, LOC103839746, LOC103839760, LOC103839762, LOC103839763, LOC103839770, LOC103839780, LOC103839804, LOC103839813, LOC103839892, LOC103839903, LOC103839948, LOC103840007, LOC103840010, LOC103840013, LOC103840022, LOC103840023, LOC103840033, LOC103840049, LOC103840061,
LOC103840066, LOC103840067, LOC103840096, LOC103840106, LOC103840119, LOC103840121, LOC103840138, LOC103840142, LOC103840153, LOC103840154, LOC103840155, LOC103840163, LOC103840171, LOC103840176, LOC103840178, LOC103840181, LOC103840192, LOC103840210, LOC103840211, LOC103840219, LOC103840228, LOC103840238, LOC103840255, LOC103840360, LOC103840369,
LOC103840386, LOC103840391, LOC103840392, LOC103840424, LOC103840428, LOC103840431, LOC103840443, LOC103840453, LOC103840466, LOC103840482, LOC103840485, LOC103840487, LOC103840490, LOC103840507, LOC103840509, LOC103840525, LOC103840535, LOC103840553, LOC103840575, LOC103840580, LOC103840585, LOC103840598, LOC103840618, LOC103840620, LOC103840623,
LOC103840630, LOC103840631, LOC103840632, LOC103840654, LOC103840670, LOC103840671, LOC103840676, LOC103840678, LOC103840688, LOC103840715, LOC103840717, LOC103840724, LOC103840737, LOC103840772, LOC103840779, LOC103840782, LOC103840796, LOC103840799, LOC103840802, LOC103840810, LOC103840811, LOC103840819, LOC103840828, LOC103840841, LOC103840845,
LOC103840846, LOC103840891, LOC103840900, LOC103840906, LOC103840913, LOC103840922, LOC103840925, LOC103840945, LOC103840969, LOC103840970, LOC103840971, LOC103840974, LOC103840977, LOC103840978, LOC103840990, LOC103840994, LOC103841026, LOC103841052, LOC103841053, LOC103841057, LOC103841058, LOC103841060, LOC103841070, LOC103841073, LOC103841075,
LOC103841080, LOC103841081, LOC103841104, LOC103841116, LOC103841121, LOC103841122, LOC103841125, LOC103841129, LOC103841130, LOC103841148, LOC103841150, LOC103841157, LOC103841159, LOC103841160, LOC103841161, LOC103841166, LOC103841176, LOC103841194, LOC103841208, LOC103841216, LOC103841232, LOC103841233, LOC103841248, LOC103841273, LOC103841283,
LOC103841285, LOC103841286, LOC103841288, LOC103841294, LOC103841299, LOC103841308, LOC103841311, LOC103841319, LOC103841323, LOC103841326, LOC103841338, LOC103841346, LOC103841366, LOC103841367, LOC103841396, LOC103841409, LOC103841412, LOC103841421, LOC103841426, LOC103841437, LOC103841462, LOC103841469, LOC103841486, LOC103841507, LOC103841511,
LOC103841515, LOC103841528, LOC103841529, LOC103841554, LOC103841555, LOC103841557, LOC103841572, LOC103841579, LOC103841582, LOC103841587, LOC103841606, LOC103841612, LOC103841613, LOC103841628, LOC103841647, LOC103841649, LOC103841652, LOC103841656, LOC103841660, LOC103841661, LOC103841665, LOC103841666, LOC103841689, LOC103841694, LOC103841699,
LOC103841701, LOC103841705, LOC103841707, LOC103841730, LOC103841731, LOC103841739, LOC103841740, LOC103841749, LOC103841764, LOC103841784, LOC103841785, LOC103841801, LOC103841808, LOC103841818, LOC103841861, LOC103841908, LOC103841912, LOC103841916, LOC103841919, LOC103841921, LOC103841927, LOC103841933, LOC103841935, LOC103841960, LOC103841977,
LOC103841979, LOC103841986, LOC103841994, LOC103841998, LOC103842040, LOC103842045, LOC103842049, LOC103842054, LOC103842065, LOC103842082, LOC103842090, LOC103842092, LOC103842098, LOC103842108, LOC103842112, LOC103842117, LOC103842129, LOC103842133, LOC103842144, LOC103842151, LOC103842166, LOC103842175, LOC103842177, LOC103842178, LOC103842183,
LOC103842190, LOC103842199, LOC103842200, LOC103842207, LOC103842211, LOC103842212, LOC103842223, LOC103842224, LOC103842244, LOC103842248, LOC103842253, LOC103842255, LOC103842257, LOC103842272, LOC103842275, LOC103842276, LOC103842278, LOC103842281, LOC103842282, LOC103842283, LOC103842288, LOC103842298, LOC103842303, LOC103842306, LOC103842315,
LOC103842355, LOC103842358, LOC103842361, LOC103842374, LOC103842381, LOC103842382, LOC103842429, LOC103842433, LOC103842441, LOC103842445, LOC103842454, LOC103842455, LOC103842458, LOC103842471, LOC103842487, LOC103842497, LOC103842498, LOC103842499, LOC103842508, LOC103842514, LOC103842518, LOC103842525, LOC103842529, LOC103842541, LOC103842542,
LOC103842550, LOC103842559, LOC103842575, LOC103842584, LOC103842588, LOC103842616, LOC103842625, LOC103842629, LOC103842632, LOC103842641, LOC103842669, LOC103842676, LOC103842686, LOC103842689, LOC103842690, LOC103842692, LOC103842696, LOC103842698, LOC103842707, LOC103842715, LOC103842730, LOC103842740, LOC103842741, LOC103842744, LOC103842745,
LOC103842746, LOC103842753, LOC103842759, LOC103842762, LOC103842765, LOC103842774, LOC103842782, LOC103842785, LOC103842792, LOC103842799, LOC103842803, LOC103842809, LOC103842822, LOC103842846, LOC103842851, LOC103842855, LOC103842862, LOC103842867, LOC103842872, LOC103842879, LOC103842899, LOC103842904, LOC103842928, LOC103842935, LOC103842946,
LOC103842971, LOC103842977, LOC103842981, LOC103842991, LOC103842992, LOC103843002, LOC103843008, LOC103843027, LOC103843028, LOC103843051, LOC103843061, LOC103843088, LOC103843104, LOC103843113, LOC103843121, LOC103843137, LOC103843155, LOC103843172, LOC103843177, LOC103843180, LOC103843186, LOC103843204, LOC103843209, LOC103843218, LOC103843220,
LOC103843242, LOC103843265, LOC103843266, LOC103843270, LOC103843274, LOC103843275, LOC103843280, LOC103843282, LOC103843355, LOC103843356, LOC103843422, LOC103843424, LOC103843434, LOC103843464, LOC103843467, LOC103843496, LOC103843497, LOC103843500, LOC103843505, LOC103843515, LOC103843518, LOC103843519, LOC103843528, LOC103843533, LOC103843541,
LOC103843548, LOC103843550, LOC103843557, LOC103843560, LOC103843561, LOC103843583, LOC103843588, LOC103843589, LOC103843591, LOC103843593, LOC103843594, LOC103843596, LOC103843598, LOC103843612, LOC103843617, LOC103843633, LOC103843638, LOC103843642, LOC103843643, LOC103843647, LOC103843649, LOC103843654, LOC103843671, LOC103843672, LOC103843674,
LOC103843679, LOC103843684, LOC103843691, LOC103843692, LOC103843720, LOC103843729, LOC103843732, LOC103843738, LOC103843752, LOC103843753, LOC103843755, LOC103843760, LOC103843765, LOC103843771, LOC103843775, LOC103843783, LOC103843786, LOC103843805, LOC103843811, LOC103843814, LOC103843815, LOC103843816, LOC103843819, LOC103843827, LOC103843828
